EMBL GEMs Alcanivorax dieselolei B5: Aromatic Compounds Degradation, B Ketoadipate pathway
Organism: Alcanivorax dieselolei B5
5 reactions and 4 genes.
The model file names no subsystems; reactions are grouped by the subsystem or pathway that their identifiers have in BiGG, VMH, KEGG or MetaCyc, so a group may be only a fragment of its pathway.

reaction | equation | compartment | EC | gene rule | PMID
3-oxoadipate enol-lactone hydrolase | H2O + 5-Oxo-4,5-dihydrofuran-2-acetate => H+ + 3-Oxoadipate | cytosol | 3.1.1.24 | - | -
3-oxoadipate CoA-transferase | Succinyl-CoA + 3-Oxoadipate => 3-Oxoadipyl-CoA + Succinate | cytosol | 2.8.3.6 | WP_014992414.1 | -
Vanillateoxygen oxidoreductase  demethylating | H+ + NADH + O2 + Vanillate => Formaldehyde + H2O + NAD+ + 3,4-Dihydroxybenzoate | cytosol | 1.14.13.82 | WP_014993849.1 and WP_014993850.1 | -
Protocatechuate 3 4 dioxygenase | O2 + 3,4-Dihydroxybenzoate => 2 H+ + Cis,cis-Butadiene-1,2,4-tricarboxylate | cytosol | 1.13.11.3 | - | -
MUCCY kt | H+ + Cis,cis-Butadiene-1,2,4-tricarboxylate => 4-Carboxymuconolactone | cytosol | 5.5.1.2 | WP_014993400.1 | -

Genes: WP_014992414.1, WP_014993400.1, WP_014993849.1, WP_014993850.1